Biosynthesis of siderophore group nonribosomal peptides - Pseudomonas azotoformans
KEGG pathway pazo01053
Organism: Pseudomonas azotoformans (Prokaryotes > Bacteria > other Gammaproteobacteria > Pseudomonas)
Derived from the reference map by orthology, which does not show that the pathway is active here.
Class: Metabolism > Metabolism of terpenoids and polyketides

[Reactions]
- 2,3-Dihydroxybenzoate => Enterochelin. 6 ATP + 3 2,3-Dihydroxybenzoate + 3 L-Serine <=> Enterochelin + 6 AMP + 6 Diphosphate (R07644, EC 6.3.2.14). Catalysed by enterobactin synthetase component D / holo-[acyl-carrier protein] synthase: AYR47_30410; 2,3-dihydroxybenzoate---[aryl-carrier protein] ligase: AYR47_21915.
- Isochorismate => Salicylate. Isochorismate <=> Salicylate + Pyruvate (R06602, EC 4.2.99.21). Catalysed by isochorismate pyruvate lyase: AYR47_21905.

[Other genes on the map]
- /: holo-[acyl-carrier protein] synthase [EC:6.3.2.14 2.7.8.7]
- AYR47_21960: non-ribosomal peptide synthetase [K12240; EC 6.2.1.69]
- AYR47_21925: thiazolinyl imide reductase [K12241]
